Organism: Candidatus Arthromitus SFB-mouse-Japan, genome GCF_000270205.1 (Clostridia); 2 of 11 orthologous groups of one pathway present.

- ThiH, 2-iminoacetate synthase ThiH (COG1060; EC 4.1.99.19): SFBM_RS04755 (WP_005806001.1, 458 aa)
- ThiN, Thiamine pyrophosphokinase (COG1564; EC 2.7.6.2): SFBM_RS03195 (WP_005806552.1, 204 aa)
Not found in this genome: ThiC (COG0422), ThiD (COG0351), ThiS (COG2104), ThiE (COG0352), ThiI (COG0301), ThiG (COG2022), ThiL (COG0611), ThiM (COG2145), ThiR (COG1992)

Pathway or system: Thiamine biosynthesis.
